16bestgem Desmarestia herbacea MALE: anaerobic energy metabolism (invertebrates, mitochondrial)
Organism: Desmarestia herbacea
7 reactions and 42 genes.

1. (S)-Malate:NADP+ oxidoreductase(oxaloacetate-decarboxylating) (1.1.1.39-RXN)
   (S)-malate + NAD+ => NADH + pyruvate + CO2  (cytosol)
   Genes: (D_herbacea_M_contig90_15739_1) or (D_herbacea_M_contig16_3283_1) or (D_herbacea_M_contig8_14954_1) or (D_herbacea_M_contig339_8969_1)

2. pyruvate dehydrogenase (NAD+) (PYRUVDEH-RXN)
   pyruvate + NAD+ + CoA => acetyl-CoA + CO2 + NADH  (cytosol)
   Genes: (D_herbacea_M_contig348_9126_1) or (D_herbacea_M_contig26_6910_1) or (D_herbacea_M_contig39_9913_1) or (D_herbacea_M_contig36_9333_1) or (D_herbacea_M_contig600_13384_1)

3. (S)-Malate hydro-lyase (FUMHYDR-RXN)
   (S)-malate <=> fumarate + H2O  (cytosol)
   Genes: (D_herbacea_M_contig539_12458_1) or (D_herbacea_M_contig15_2860_1) or (D_herbacea_M_contig10_309_1) or (D_herbacea_M_contig66_13798_1)

4. RXN-14963
   a rhodoquinol + fumarate => a rhodoquinone + succinate  (cytosol)
   Genes: (D_herbacea_M_contig33_8841_1) or (D_herbacea_M_contig493_11679_1) or (D_herbacea_M_contig542_12575_1) or (D_herbacea_M_contig470_11448_1) or (D_herbacea_M_contig20_5181_1)

5. Succinate:CoA ligase (ADP-forming) (SUCCCOASYN-RXN)
   succinate + CoA + ATP <=> succinyl-CoA + ADP + phosphate  (cytosol)
   Genes: (D_herbacea_M_contig134_2187_1) or (D_herbacea_M_contig424_10675_1) or (D_herbacea_M_contig2_5046_1)

6. (R)-2-Methyl-3-oxopropanoyl-CoA CoA-carbonylmutase (METHYLMALONYL-COA-MUT-RXN)
   (R)-methylmalonyl-CoA <=> succinyl-CoA  (cytosol)
   Genes: (D_herbacea_M_contig357_9288_1) or (D_herbacea_M_contig266_7175_1) or (D_herbacea_M_contig41_10454_1 and D_herbacea_M_contig41_10456_1) or (D_herbacea_M_contig122_1584_1) or (D_herbacea_M_contig599_13181_1 and D_herbacea_M_contig599_13182_1 and D_herbacea_M_contig599_13180_1) or (D_herbacea_M_contig187_4403_1) or (D_herbacea_M_contig18_4231_1) or (D_herbacea_M_contig31_8339_1) or (D_herbacea_M_contig329_8803_1)

7. Propanoyl-CoA:carbon-dioxide ligase (ADP-forming) (PROPIONYL-COA-CARBOXY-RXN)
   ATP + propanoyl-CoA + hydrogencarbonate <=> H+ + (S)-methylmalonyl-CoA + phosphate + ADP  (cytosol)
   Genes: (D_herbacea_M_contig69_14014_1) or (D_herbacea_M_contig154_3084_1) or (D_herbacea_M_contig125_1746_1) or (D_herbacea_M_contig19_4468_1) or (D_herbacea_M_contig85_15370_1) or (D_herbacea_M_contig143_2576_1) or (D_herbacea_M_contig114_1225_1) or (D_herbacea_M_contig34_8975_1) or (D_herbacea_M_contig69_14014_1 and D_herbacea_M_contig6_13229_1)